Organism: Brachypodium distachyon
Source: MapMan bin assignment (PLAZA 5.0)

Genes assigned to this bin (1):
- LOC100836029 (protein VTE6, chloroplastic)

MapMan bin: Redox homeostasis > tocopherol biosynthesis > phytyl-phosphate kinase (VTE6)
Identifier: 10.6.8
Parent bin: Redox homeostasis > tocopherol biosynthesis
